Clusters of the STRING functional association network
Organism: Neurospora crassa OR74A
Each line gives the genes, then the name.

NCU07390, NCU02243, NCU02867, NCU02060, NCU02058, NCU01947, NCU01967, NCU03171, NCU02051, NCU02033, NCU02012, NCU01997, NCU16667 -> Mixed, incl. Chlorophyll binding, and WLM domain
NCU02060, NCU02058, NCU01947, NCU02012, NCU01997 -> Mixed, incl. WLM domain, and MMM1 domain
NCU02243, NCU01967, NCU03171, NCU02051, NCU02033, NCU16667 -> Mixed, incl. ABC transporter C family, six-transmembrane helical domain 1, and Epithelial cell development
NCU04022, NCU04166, tif-6, NCU02364, NCU08663, NCU05235, NCU05289, rbg-52, nog-2, NCU00422 -> Mixed, incl. Circularly permuted (CP)-type guanine nucleotide-binding (G) domain, and Ribosomal large subunit binding
tif-6, NCU05235, NCU05289, rbg-52, nog-2 -> Assembly of large subunit precursor of preribosome, and Ribosomal protein S8e
prk-11, NCU11234, gpe-1, NCU09308, cgi121 -> tRNA threonylcarbamoyladenosine modification
NCU01495, NCU03555, NCU08902, NCU08887, NCU04099, NCU01339, NCU03712, NCU01215, NCU08478, NCU06849, NCU09611, NCU06773, NCU02849, NCU00303, NCU04884, NCU06949, NCU04890, NCU09958, NCU07563, NCU09713, NCU09029, NCU09157, NCU06085, NCU05766, NCU05761, NCU05859, NCU02299, NCU06146, NCU05648, NCU04844, NCU05534, NCU01329, NCU08694, NCU05197, NCU06286, NCU07630, NCU05691, NCU06250, NCU00825, NCU00547, NCU02020, NCU00783, NCU03212, fmp-52, NCU06445, NCU04095, NCU07042, NCU05243 -> Mostly uncharacterized, incl. Mycotoxin biosynthesis protein UstYa-like, and Zinc-binding dehydrogenase
NCU01495, NCU03555, NCU08902, NCU08887, NCU01215, NCU08478, NCU06849, NCU09611, NCU06773, NCU02849, NCU00303, NCU04884, NCU06949, NCU04890, NCU09958, NCU07563, NCU09713, NCU09029, NCU09157, NCU06085, NCU05766, NCU05761, NCU05859, NCU02299, NCU06146, NCU05648, NCU04844, NCU05534, NCU08694, NCU06286, NCU05691, NCU06250, NCU00825, NCU00547, NCU02020, NCU00783, fmp-52, NCU06445, NCU04095, NCU07042 -> Mostly uncharacterized, incl. Mycotoxin biosynthesis protein UstYa-like, and Zinc-binding dehydrogenase
NCU01495, NCU03555, NCU08902, NCU08887, NCU06849, NCU09611, NCU06773, NCU00303, NCU04884, NCU06949, NCU04890, NCU09958, NCU07563, NCU09713, NCU09029, NCU06085, NCU05766, NCU05761, NCU05859, NCU06146, NCU05648, NCU04844, NCU05534, NCU08694, NCU06286, NCU05691, NCU06250, NCU00825, NCU00547, NCU02020, fmp-52, NCU04095, NCU07042 -> Mostly uncharacterized, incl. Mycotoxin biosynthesis protein UstYa-like, and LCCL domain
NCU01495, NCU03555, NCU08902, NCU08887, NCU06849, NCU06773, NCU00303, NCU06949, NCU04890, NCU09958, NCU07563, NCU09029, NCU06085, NCU05761, NCU05648, NCU04844, NCU06286, NCU05691, NCU02020, NCU04095, NCU07042 -> Mostly uncharacterized, incl. LCCL domain, and Mitotic division septum assembly
NCU01495, NCU03555, NCU08902, NCU06773, NCU04890, NCU09958, NCU09029, NCU06085, NCU05761, NCU05648, NCU04844, NCU06286, NCU05691, NCU02020, NCU04095, NCU07042 -> Mostly uncharacterized, incl. LCCL domain, and Mitotic division septum assembly
NCU06773, NCU09029, NCU06085, NCU06286, NCU05691, NCU04095, NCU07042 -> Mixed, incl. LCCL domain, and Mitotic division septum assembly
NCU03555, NCU08902, NCU04890, NCU09958, NCU05761, NCU04844 -> Mixed, incl. Mycotoxin biosynthesis protein UstYa-like, and P-body assembly
NCU09611, NCU04884, NCU09713, NCU05766, NCU05859, NCU06146, NCU05534, NCU08694, NCU06250, NCU00825, fmp-52 -> Mostly uncharacterized, incl. Fructosamine/Ketosamine-3-kinase, and Domain of unknown function DUF2235
NCU09611, NCU09713, NCU05534, NCU08694, NCU00825 -> Mixed, incl. Fructosamine/Ketosamine-3-kinase, and Voltage-gated calcium channel activity
NCU01215, NCU02849, NCU09157, NCU02299, NCU06445 -> Mixed, incl. Oxidoreductase, N-terminal domain, and Fusaric acid resistance protein-like
NCU04099, NCU01339, NCU03712, NCU01329, NCU05197, NCU07630, NCU03212, NCU05243 -> Mixed, incl. Stress response to metal ion, and Bile acid biosynthetic process
NCU01042, NCU03506, NCU04575, NCU03754, NCU03693, NCU08469, NCU09933, NCU07235, NCU04089, NCU05017, NCU03375, NCU06497, NCU00093, NCU00407, NCU00226, NCU07359, NCU09773, NCU04903, NCU08987, NCU07530, NCU08191, NCU05315, NCU07046, NCU07938, NCU06330, NCU06263, NCU05708, NCU09472, NCU08449, NCU09314, NCU00841, NCU02854, NCU02772, NCU09103, NCU09102, NCU08350, gh18-2, NCU02694, NCU00688, NCU05349 -> Mostly uncharacterized, incl. Epithelium development, and Cytochrome P450, conserved site
NCU03506, NCU04575, NCU03754, NCU03693, NCU08469, NCU07235, NCU04089, NCU03375, NCU06497, NCU00407, NCU00226, NCU07359, NCU04903, NCU08987, NCU08191, NCU05315, NCU06330, NCU05708, NCU09472, NCU08449, NCU00841, NCU02854, NCU02772, NCU09103, NCU09102, NCU08350, NCU00688, NCU05349 -> Mostly uncharacterized, incl. Epithelium development, and Cytochrome P450, conserved site
NCU03506, NCU04575, NCU03693, NCU08469, NCU07235, NCU04089, NCU03375, NCU00407, NCU00226, NCU07359, NCU04903, NCU08987, NCU08191, NCU06330, NCU05708, NCU09472, NCU08449, NCU00841, NCU09103 -> Mostly uncharacterized, incl. Cytochrome P450, conserved site, and Epidermis development
NCU03506, NCU03693, NCU07235, NCU04089, NCU03375, NCU00407, NCU00226, NCU08987, NCU08191, NCU05708, NCU08449, NCU09103 -> Mostly uncharacterized, incl. Epidermis development, and Histone kinase activity
NCU07235, NCU03375, NCU00407, NCU00226, NCU08987, NCU08191 -> Mixed, incl. Histone kinase activity, and Protein of unknown function DUF3176
NCU04575, NCU07359, NCU04903, NCU06330, NCU09472, NCU00841 -> Mixed, incl. Tripeptidyl-peptidase activity, and Pyruvate kinase-like, insert domain superfamily
NCU03754, NCU06497, NCU02772, NCU09102, NCU08350, NCU00688 -> Mixed, incl. FR47-like, and Telomeric single stranded DNA binding POT1/Cdc13
NCU01042, NCU07530, NCU07938, NCU06263, NCU09314, NCU02694 -> Mixed, incl. NRAMP family, and Glucan exo-1,3-beta-glucosidase activity
NCU03361, NCU03529, NCU01144, NCU05078, mig-8, NCU05059, NCU05931, NCU09956, NCU09444, NCU09404, NCU09719, NCU04713, NCU07080, NCU05602, NCU08962, NCU05193, NCU06375, NCU07620, NCU08420, NCU02770, NCU00741, NCU02809, NCU00558, NCU01903, NCU02901, NCU00215, NCU02691 -> Mostly uncharacterized, incl. CHY zinc finger, and Esterase FrsA-like
NCU03361, NCU03529, NCU05078, mig-8, NCU05059, NCU05931, NCU09956, NCU09444, NCU09719, NCU04713, NCU07080, NCU05602, NCU08962, NCU08420, NCU02770, NCU02901, NCU00215, NCU02691 -> Mostly uncharacterized, incl. CHY zinc finger, and DNA binding HTH domain, Psq-type
NCU03361, NCU03529, NCU05078, mig-8, NCU05059, NCU05931, NCU09956, NCU09444, NCU04713, NCU07080, NCU08962, NCU02901 -> Mostly uncharacterized, incl. CHY zinc finger, and DNA binding HTH domain, Psq-type
NCU05078, mig-8, NCU05059, NCU09956, NCU07080 -> Mixed, incl. carboxyl-O-methyltransferase activity, and Negative regulation of DNA-binding transcription factor activity
NCU05193, NCU00741, NCU02809, NCU00558, NCU01903 -> Mixed, incl. Esterase FrsA-like, and Clathrin-coated vesicle cargo loading
NCU06468, NCU09488, NCU00560, rrm-9, NCU00794 -> Mixed, incl. Rix1 complex, and G-protein, beta subunit
NCU00186, NCU05954, NCU05825, NCU07270, NCU09241 -> Mixed, incl. DUF218 domain, and GTP binding protein 1-like, GTP-binding domain
NCU08943, NCU09606, NCU00456, NCU08676, NCU09215 -> Mixed, incl. MAPEG family, and Domain of unknown function DUF202
NCU05089, NCU06847, NCU06860, NCU03255, NCU08056 -> Mixed, incl. Synthesis of IPs in the ER lumen, and CDR ABC transporter
NCU09526, NCU06018, NCU05619, NCU06521, NCU12034 -> Mixed, incl. DHH phosphoesterase superfamily, and Epoxide hydrolase activity
NCU04394, NCU06859, NCU04812, NCU08748, NCU00028 -> Mixed, incl. Cellular detoxification of nitrogen compound, and Transcription by RNA polymerase II
NCU01432, NCU01205, NCU01191, NCU04382, NCU08302, NCU16765 -> Mixed, incl. Transglutaminase-like superfamily, and Cell septum assembly
mak-5, nop-12, dbp-3, dbp-9, dbp-7 -> Mixed, incl. Endonucleolytic cleavage in ITS1 upstream of 5.8S rRNA from tricistronic rRNA transcript (SSU-rRNA, 5.8S rRNA, LSU-rRNA), and Domain of unknown function DUF4217
NCU11375, NCU03512, NCU05156, NCU03818, NCU01165, NCU08776, NCU00042, NCU00352, vts1, NCU00270, NCU07738, NCU09543, NCU09219, NCU05634, NCU04837, NCU03592, NCU06281, NCU07971, NCU08316, NCU00817, NCU07443, NCU00861, NCU07480, NCU01862, pod-2, NCU06986 -> Mixed, incl. Phospholipid translocation, and CSC1/OSCA1-like, 7TM region
NCU03512, NCU05156, NCU03818, NCU01165, NCU00352, NCU07738, NCU09543, NCU09219, NCU05634, NCU03592, NCU06281, NCU00817, NCU07443, NCU00861, NCU07480, NCU01862, pod-2 -> Phospholipid translocation, and Choice-of-anchor B domain
